Organism: Fragaria vesca subsp. Vesca
Source: Fvesca_vescaCyc enzyme list, placed on PMN pathways by enzyme name (computationally predicted pathway/genome database)

Steps:
1. L-arginine + H+ => agmatine + CO2 (EC 4.1.1.19; location: periplasm (sensu Gram-negative Bacteria), cytosol)
   enzyme: arginine decarboxylase, biosynthetic, encoded by FvH4_7g04860, FvH4_4g06230, FvH4_2g10570
2. H2O + agmatine => ammonium + N-carbamoylputrescine (EC 3.5.3.12)
   enzyme: agmatine deaminase, encoded by FvH4_5g13050
3. 2 H+ + N-carbamoylputrescine + H2O => putrescine + CO2 + ammonium (EC 3.5.1.53)
   enzyme: N-carbamoylputrescine amidohydrolase, encoded by FvH4_3g25110

Genes (5): FvH4_7g04860, FvH4_4g06230, FvH4_2g10570, FvH4_5g13050, FvH4_3g25110

The pathway described above is: putrescine biosynthesis II

Identifier: PWY-43
Pathway class: Putrescine Biosynthesis
Part of: superpathway of polyamine biosynthesis II
Linked pathways: putrescine -> spermidine biosynthesis I
Evidence in the reference record: computational

Summary (from the reference record of this pathway):
General Information: The polyamines (the most common of which are putrescine, spermidine and spermine) are a group of positively charged organic polycations that are involved in many biological processes, including binding to nucleic acids, stabilizing membranes, and stimulating several enzymes. In plants, polyamines have been involved in senescence and morphogenesis [PMID 11537482]. Their specific molecular functions in vivo are however not yet fully understood. putrescine and spermidine are found in all life forms, and spermine is found mostly in eukaryotes. putrescine is formed from L-arginine by arginine decarboxylase (ADC) (this pathway or, putatively, via putrescine biosynthesis I). [Note: putrescine can also be formed directly from L-ornithine by ornithine decarboxylase (ODC; EC 4.1.1.7). However, it has been shown in the literature that Arabidopsis thaliana most likely lacks enzymes catalyzing reaction EC 4.1.1.17 [PMID 11576438] (but is present in other plant species).] There are two flavors of the ADC pathway. In both cases L-arginine is first converted to agmatine by a biosynthetic arginine decarboxylase. However, in enterobacteria and mycobacteria agmatine is converted directly to putrescine by the enzyme agmatinase (this pathway), while in higher plants, Pseudomonas spp., Aeromonas spp., and lactic bacteria, agmatine is first hydrolyzed by agmatine deiminase into N-carbamoylputrescine and ammonia, and putrescine is formed by removal of the ureido group from N-carbamoylputrescine by the enzyme N-carbamoylputrescine amidohydrolase (this pathway).
